A KEGG organism pathway
Organism: Piscinibacter gummiphilus (Prokaryotes > Bacteria > Betaproteobacteria > Piscinibacter)
Projected from a reference pathway through KEGG orthologs, so not all of it need apply to this organism.

Reaction sequence 1:
1. Nitrate => Nitrite. Nitrite + Acceptor + H2O <=> Nitrate + Reduced acceptor (R00798, EC 1.7.99.-). Catalysed by assimilatory nitrate reductase catalytic subunit: A4W93_09200; nitrate reductase (cytochrome): A4W93_14870; nitrate reductase (cytochrome), electron transfer subunit: A4W93_14875. Alternatively: 2 Ferrocytochrome + Nitrate <=> 2 Ferricytochrome + Nitrite + H2O (R03071, EC 1.9.6.1). Catalysed by nitrate reductase (cytochrome): A4W93_14870.
2. Nitrite => Ammonia. Ammonia + 3 NAD+ + 2 H2O <=> Nitrite + 3 NADH + 3 H+ (R00787, EC 1.7.1.15). Catalysed by nitrite reductase (NADH) large subunit: A4W93_14735; nitrite reductase (NADH) small subunit: A4W93_14740.

Further reactions:
Carbamoyl phosphate => Carbamate. ATP + Carbamate <=> ADP + Carbamoyl phosphate (R01395, EC 2.7.2.2). Catalysed by carbamate kinase: A4W93_10265.
Ammonia => L-Glutamine. ATP + L-Glutamate + Ammonia <=> ADP + Orthophosphate + L-Glutamine (R00253, EC 6.3.1.2). Catalysed by glutamine synthetase: A4W93_01645, A4W93_11130.
L-Glutamate <=> Ammonia. L-Glutamate + NAD+ + H2O <=> 2-Oxoglutarate + Ammonia + NADH + H+ (R00243, EC 1.4.1.3). Catalysed by glutamate dehydrogenase (NAD(P)+): A4W93_04135.
L-Glutamate <=> Ammonia. L-Glutamate + NADP+ + H2O <=> 2-Oxoglutarate + Ammonia + NADPH + H+ (R00248, EC 1.4.1.13, 1.4.1.3, 1.4.1.4). Catalysed by glutamate dehydrogenase (NAD(P)+): A4W93_04135; glutamate dehydrogenase (NADP+): A4W93_15095; glutamate synthase (NADPH) large chain: A4W93_05775; glutamate synthase (NADPH) small chain: gltD (A4W93_05780).
L-Glutamine => L-Glutamate. 2 L-Glutamate + NADP+ <=> L-Glutamine + 2-Oxoglutarate + NADPH + H+ (R00114, EC 1.4.1.13). Catalysed by glutamate synthase (NADPH) large chain: A4W93_05775; glutamate synthase (NADPH) small chain: gltD.
CO2 => HCO3-. HCO3- + H+ <=> CO2 + H2O (R10092, EC 4.2.1.1). Catalysed by carbonic anhydrase: A4W93_25410; carbonic anhydrase: A4W93_06015.
HCO3- + Cyanate => Carbamate. Cyanate + H+ + HCO3- <=> CO2 + Carbamate (R03546, EC 4.2.1.104). Catalysed by cyanate lyase: A4W93_27000.
2-Nitropropane => Nitrite. Ethylnitronate + Oxygen + Reduced FMN <=> Acetaldehyde + Nitrite + FMN + H2O (R00025, EC 1.13.12.16). Catalysed by nitronate monooxygenase: A4W93_06685, A4W93_12805, A4W93_17055, A4W93_20015, A4W93_24765.
Formamide => Ammonia + Formate. Formamide + H2O <=> Formate + Ammonia (R00524, EC 3.5.1.49). Catalysed by formamidase: amiF (A4W93_06045), A4W93_26990.
Nitrile => Ammonia. Nitrile + 2 H2O <=> Carboxylate + Ammonia (R00540, EC 3.5.5.1). Catalysed by nitrilase: A4W93_02370.

Other genes on the map:
A4W93_09215: MFS transporter [K02575]
A4W93_09395: nitrate transporter [K15576]
A4W93_27015: nitrate ABC transporter substrate-binding protein [K15576]
A4W93_09390: nitrate ABC transporter, permease protein [K15577]
A4W93_27010: nitrate ABC transporter, permease protein [K15577]
A4W93_09385: nitrate ABC transporter ATP-binding protein [K15578; EC 7.3.2.4]
A4W93_27005: nitrate/sulfonate/bicarbonate ABC transporter ATP-binding protein [K15578; EC 7.3.2.4]

Name of this pathway: Nitrogen metabolism - Piscinibacter gummiphilus
KEGG pathway rgu00910
Class: Metabolism > Energy metabolism

The biological process of the nitrogen cycle is a complex interplay among different microorganisms catalyzing different reactions, where nitrogen is found in various oxidation states ranging from +5 in nitrate to -3 in ammonia. The core nitrogen cycle involves four reduction pathways and two oxidation pathways. Nitrogen fixation is the process of reducing atmospheric molecular nitrogen to ammonia, a biologically useful reduced form incorporated into amino acids and other vital compounds. The ability of fixing atmospheric nitrogen by the nitrogenase enzyme complex is present in restricted prokaryotes (diazotrophs). The other reduction pathways are assimilatory nitrate reduction and dissimilatory nitrate reduction both for conversion to ammonia, and denitrification. Denitrification is a respiration in which nitrate or nitrite is reduced as a terminal electron acceptor under low oxygen or anoxic conditions, producing gaseous nitrogen compounds (N2, NO and N2O) to the atmosphere. The two oxidation pathways are nitrification and anaerobic ammonium oxidation (anammox). Nitrification is the oxidation of ammonia (NH3) with oxygen into nitrite followed by the oxidation of nitrite into nitrate. The first step is performed by ammonia-oxidizing microorganisms (e.g., Nitrosomonas and Nitrosococcus) and the second step by nitrite-oxidizing microorganisms (e.g., Nitrobacter). Anammox is a biochemical process of oxidizing ammonium (NH4+) into dinitrogen gas (N2) using nitrite as an electron acceptor. It occurs in the anammoxosome, a membrane bound compartment inside the cytoplasm, of anammox bacteria (e.g., Planctomycetes).

Modules complete in this genome:
Dissimilatory nitrate reduction, nitrate => ammonia (M00530)
